Pyruvate metabolism - Tepidibacter aestuarii
KEGG pathway teb00620
Organism: Tepidibacter aestuarii (Prokaryotes > Bacteria > Clostridia > Tepidibacter)
The steps and any description are KEGG's general ones. This genome's genes are matched to them by orthology.
Class: Metabolism > Carbohydrate metabolism

## Pyruvate oxidation, pyruvate => acetyl-CoA (module M00307, complete in this genome)
(1) Pyruvate + Thiamin diphosphate => 2-(alpha-Hydroxyethyl)thiamine diphosphate. Reaction R00014. No gene is listed for this step.
(2) 2-(alpha-Hydroxyethyl)thiamine diphosphate + Enzyme N6-(lipoyl)lysine => [Dihydrolipoyllysine-residue acetyltransferase] S-acetyldihydrolipoyllysine + Thiamin diphosphate. Reaction R03270. No gene is listed for this step.
(3) [Dihydrolipoyllysine-residue acetyltransferase] S-acetyldihydrolipoyllysine <=> Acetyl-CoA + Enzyme N6-(dihydrolipoyl)lysine. Reaction R02569. No gene is listed for this step.
  Alternative to steps 1-3: Pyruvate => Acetyl-CoA. Pyruvate + CoA + NAD+ <=> Acetyl-CoA + CO2 + NADH + H+ (R00209, EC 1.2.1.104). Catalysed by dihydrolipoyl dehydrogenase: bfmBC (T8CH_0656), T8CH_0757, bfmBC (T8CH_2918). Alternatively: 2 Reduced ferredoxin + Acetyl-CoA + CO2 + 2 H+ <=> 2 Oxidized ferredoxin + Pyruvate + CoA (R01196, EC 1.2.7.1, 1.2.7.11). Catalysed by 2-oxoglutarate/2-oxoacid ferredoxin oxidoreductase subunit alpha: vorB (T8CH_0095), T8CH_0818, korA (T8CH_1906), vorB (T8CH_1977); 2-oxoglutarate/2-oxoacid ferredoxin oxidoreductase subunit beta: T8CH_0096, T8CH_0817, korB (T8CH_1905), T8CH_1976; pyruvate-ferredoxin/flavodoxin oxidoreductase: T8CH_0937. Alternatively: Pyruvate + CoA + Oxidized flavodoxin <=> Acetyl-CoA + CO2 + Reduced flavodoxin (R10866, EC 1.2.8.1). Catalysed by pyruvate-ferredoxin/flavodoxin oxidoreductase: T8CH_0937.
(4) Enzyme N6-(dihydrolipoyl)lysine <=> Enzyme N6-(lipoyl)lysine. Enzyme N6-(dihydrolipoyl)lysine + NAD+ <=> Enzyme N6-(lipoyl)lysine + NADH + H+ (R07618, EC 1.8.1.4). Catalysed by dihydrolipoyl dehydrogenase: bfmBC, T8CH_0757.

## Phosphate acetyltransferase-acetate kinase pathway, acetyl-CoA => acetate (module M00579, complete in this genome)
(1) Acetyl-CoA <=> Acetyl phosphate. Acetyl-CoA + Orthophosphate <=> CoA + Acetyl phosphate (R00230, EC 2.3.1.8). Catalysed by putative phosphotransacetylase: pduL (T8CH_0936).
(2) Acetyl phosphate <=> Acetate. ATP + Acetate <=> ADP + Acetyl phosphate (R00315, EC 2.7.2.1). Catalysed by acetate kinase: ackA (T8CH_1064).

## Further reactions
  Pyruvate <=> Phosphoenolpyruvate. ATP + Pyruvate + Orthophosphate <=> AMP + Phosphoenolpyruvate + Diphosphate (R00206, EC 2.7.9.1). Catalysed by pyruvate, orthophosphate dikinase: ppdK (T8CH_2251).
  Phosphoenolpyruvate => Pyruvate. ATP + Pyruvate <=> ADP + Phosphoenolpyruvate (R00200, EC 2.7.1.40). Catalysed by pyruvate kinase: pyk (T8CH_2969).
  Acetate <=> Acetyl-CoA. ATP + Acetate + CoA <=> ADP + Acetyl-CoA + Orthophosphate (R00229, EC 6.2.1.13). Catalysed by acetate---CoA ligase (ADP-forming): T8CH_1974.
  Acetyl-CoA + Formate <=> Pyruvate. Acetyl-CoA + Formate <=> CoA + Pyruvate (R00212, EC 2.3.1.54). Catalysed by formate C-acetyltransferase: pflB (T8CH_0681), pflB (T8CH_2697).
  Acetyl-CoA => Acetoacetyl-CoA. 2 Acetyl-CoA <=> CoA + Acetoacetyl-CoA (R00238, EC 2.3.1.9). Catalysed by acetyl-CoA C-acetyltransferase: mmgA (T8CH_2395), T8CH_2509.
  (S)-Malate <=> Pyruvate. (S)-Malate + NAD+ <=> Pyruvate + CO2 + NADH + H+ (R00214, EC 1.1.1.38). Catalysed by malate dehydrogenase (oxaloacetate-decarboxylating): maeB (T8CH_0379), maeB (T8CH_1132).
  Pyruvate => Oxaloacetate. ATP + Pyruvate + HCO3- <=> ADP + Orthophosphate + Oxaloacetate (R00344, EC 6.4.1.1). Catalysed by pyruvate carboxylase: pycA (T8CH_1302).
  Acetate <=> Acetyl-CoA. Succinyl-CoA + Acetate <=> Acetyl-CoA + Succinate (R10343, EC 2.8.3.18). Catalysed by succinyl-CoA:acetate CoA-transferase: scpC (T8CH_0058).
  Acetyl-CoA => Malonyl-CoA. ATP + Acetyl-CoA + HCO3- <=> ADP + Orthophosphate + Malonyl-CoA (R00742, EC 6.4.1.2). Catalysed by acetyl-CoA carboxylase, biotin carboxylase subunit: accC (T8CH_1893); acetyl-CoA carboxylase carboxyl transferase subunit alpha: accA (T8CH_1891); acetyl-CoA carboxylase carboxyl transferase subunit beta: accD (T8CH_1892); acetyl-CoA carboxylase biotin carboxyl carrier protein: accB (T8CH_1894).
  Acetyl-CoA => alpha-Isopropylmalate. alpha-Isopropylmalate + CoA <=> Acetyl-CoA + 3-Methyl-2-oxobutanoic acid + H2O (R01213, EC 2.3.3.13). Catalysed by 2-isopropylmalate synthase: leuA (T8CH_1008), T8CH_1646.
  (R)-Lactate => Pyruvate. (R)-Lactate + 2 NAD+ + 2 Reduced ferredoxin <=> Pyruvate + 2 NADH + 2 Oxidized ferredoxin (R13049, EC 1.1.1.436). Catalysed by lactate dehydrogenase (NAD+,ferredoxin) subunit LctD: glcD (T8CH_1817); lactate dehydrogenase (NAD+,ferredoxin) subunit LctC: fixB (T8CH_1818); lactate dehydrogenase (NAD+,ferredoxin) subunit LctB: fixA (T8CH_1819), fixA (T8CH_P0001).
  Oxaloacetate <=> Phosphoenolpyruvate. ATP + Oxaloacetate <=> ADP + Phosphoenolpyruvate + CO2 (R00341, EC 4.1.1.49). Catalysed by phosphoenolpyruvate carboxykinase (ATP): T8CH_1958.
  Phosphoenolpyruvate => Pyruvate. Nucleoside triphosphate + Pyruvate <=> NDP + Phosphoenolpyruvate (R02320, EC 2.7.1.40). Catalysed by pyruvate kinase: pyk.
  Oxaloacetate => Pyruvate. Oxaloacetate + 2 Sodium cation <=> Pyruvate + CO2 + 2 Sodium cation (R12212, EC 7.2.4.2). Catalysed by oxaloacetate decarboxylase (Na+ extruding) subunit alpha: T8CH_2226, T8CH_2668; carboxybiotin decarboxylase: gcdB (T8CH_0066), gcdB (T8CH_2223), gcdB (T8CH_2665).
  (S)-Malate <=> Fumarate. (S)-Malate <=> Fumarate + H2O (R01082, EC 4.2.1.2). Catalysed by fumarate hydratase subunit alpha: T8CH_1130; fumarate hydratase subunit beta: T8CH_1131.
  (S)-Lactate <=> Pyruvate. (S)-Lactate + NAD+ <=> Pyruvate + NADH + H+ (R00703, EC 1.1.1.27). Catalysed by L-lactate dehydrogenase: ldh (T8CH_0431).
  (S)-Lactate <=> (R)-Lactate (R01450, EC 5.1.2.1). Catalysed by lactate racemase: larA (T8CH_1820), larA (T8CH_P0002).
  (S)-Lactate => Pyruvate. (S)-Lactate + 2 NAD+ + 2 Reduced ferredoxin <=> Pyruvate + 2 NADH + 2 Oxidized ferredoxin (R13050, EC 1.1.1.436). Catalysed by lactate dehydrogenase (NAD+,ferredoxin) subunit LctD: glcD; lactate dehydrogenase (NAD+,ferredoxin) subunit LctC: fixB; lactate dehydrogenase (NAD+,ferredoxin) subunit LctB: fixA.
  Acetaldehyde <=> Acetyl-CoA. Acetaldehyde + CoA + NAD+ <=> Acetyl-CoA + NADH + H+ (R00228, EC 1.2.1.10). Catalysed by acetaldehyde dehydrogenase (acetylating): adhE (T8CH_2100).
  Ethanol <=> Acetaldehyde. Ethanol + NAD+ <=> Acetaldehyde + NADH + H+ (R00754, EC 1.1.1.1). Catalysed by alcohol dehydrogenase: yiaY (T8CH_1649), yiaY (T8CH_3435).
  (R)-S-Lactoylglutathione => (R)-Lactate. (R)-S-Lactoylglutathione + H2O <=> Glutathione + (R)-Lactate (R01736, EC 3.1.2.6). Catalysed by hydroxyacylglutathione hydrolase: T8CH_0861, gloC (T8CH_1826), gloC (T8CH_P0008).
  (R)-S-Lactoylglutathione <=> Methylglyoxal. (R)-S-Lactoylglutathione <=> Glutathione + Methylglyoxal (R02530, EC 4.4.1.5). Catalysed by lactoylglutathione lyase: T8CH_1025, T8CH_2429.

## Modules complete in this genome
  Phosphate acetyltransferase-acetate kinase pathway, acetyl-CoA => acetate (M00579)
  Pyruvate oxidation, pyruvate => acetyl-CoA (M00307)
